L-phenylalanine biosynthesis in Streptococcus ovuberis

Class: Amino-acid biosynthesis. Proteins placed by automatic annotation (unreviewed entries).

Sub-pathway: phenylpyruvate from prephenate
Step 1 of 1: prephenate dehydratase (EC 4.2.1.51). Genes: pheA (HF992_09840, A0A7X6S278)
  prephenate + H(+) = 3-phenylpyruvate + CO2 + H2O [RHEA:21648]
